Citric Acid Cycle in Hymenobacter coccineus CCM 8649
Subsystem of EMBL GEMs Hymenobacter coccineus CCM 8649, a genome-scale metabolic model of Hymenobacter coccineus CCM 8649. It holds 10 reactions and 11 genes.
The model file names no subsystems; reactions are grouped by the subsystem or pathway that their identifiers have in BiGG, VMH, KEGG or MetaCyc, so a group may be only a fragment of its pathway.

1. Oxoglutarate dehydrogenase (dihydrolipoamide S-succinyltransferase), EC 2.3.1.61
   CoA + S Succinyldihydrolipoamide -> Succinyl-CoA + Dihydrolipoamide  (cytosol)

2. Succinyl-CoA synthetase (ADP-forming), EC 6.2.1.5
   ATP + CoA + Succinate <-> ADP + Phosphate + Succinyl-CoA  (cytosol)
   Genes: WP_070745137.1 and WP_070746395.1

3. Fumarase, EC 4.2.1.2
   Fumarate + H2O <-> L-Malate  (cytosol)
   Genes: WP_070744895.1

4. Malate dehydrogenase, EC 1.1.1.37
   L-Malate + NAD+ <-> H+ + NADH + Oxaloacetate  (cytosol)
   Genes: WP_070744088.1

5. Citrate synthase, EC 2.3.3.3
   Acetyl-CoA + H2O + Oxaloacetate -> Citrate + CoA + H+  (cytosol)
   Genes: WP_070745390.1

6. Aconitase, EC 4.2.1.3
   Citrate <-> Isocitrate  (cytosol)
   Genes: WP_070745182.1

7. Isocitrate dehydrogenase (NADP), EC 1.1.1.42
   Isocitrate + NADP+ <-> 2-Oxoglutarate + CO2 + NADPH  (cytosol)
   Genes: WP_070744094.1 or WP_070746421.1

8. 2 oxoglutarate decarboxylase, EC 4.1.1.71
   2-Oxoglutarate + H+ -> CO2 + Succinic semialdehyde  (cytosol)
   Genes: WP_070740020.1 or WP_070746224.1

9. Malate dehydrogenase (ubiquinone 8 as acceptor)
   L-Malate + Ubiquinone-8 -> Oxaloacetate + Ubiquinol-8  (cytosol)
   Genes: WP_070745411.1

10. Malate dehydrogenase (menaquinone 8 as acceptor)
   L-Malate + Menaquinone 8 -> Menaquinol 8 + Oxaloacetate  (cytosol)
   Genes: WP_070745411.1